Organism: Elaeis guineensis
Source: MapMan bin assignment (PLAZA 5.0)

Genes assigned to this bin (3):
- p5.00_sc00090_p0019
- p5.00_sc00090_p0018
- p5.00_sc00047_p0025

MapMan bin: Cell wall organisation > hemicellulose > arabinogalactan > modification > beta-1,3-galactosidase (GH43)
Identifier: 21.2.5.2.1
Parent bin: Cell wall organisation > hemicellulose > arabinogalactan > modification
